AGORA2 Peptostreptococcus russellii Calf135: Glutamate metabolism
Organism: Peptostreptococcus russellii Calf135
6 reactions and 7 genes.
Reactions are grouped by the subsystem they have in other AGORA2 strains.

reaction | equation | compartment | EC | gene rule | PMID
glutamate racemase | D-Glutamate <=> L-glutamate | cytoplasm | 5.1.1.3 | BMY82_RS07570 | -
Glutamine Synthetase | ATP + L-glutamate + Ammonium => ADP + L-glutamine + H+ + phosphate | cytoplasm | 6.3.1.2 | BMY82_RS01525 | -
glutaminase | L-glutamine + H2O => L-glutamate + Ammonium | cytoplasm | 1.4.1.13, 1.4.7.1, 3.5.1.2, 3.5.1.38, 4.3.3.6, 6.3.4.2, 6.3.5.2, 6.3.5.4, 6.3.5.5 | BMY82_RS04420 | -
Glutamate Decarboxylase | L-glutamate + H+ => 4-Aminobutanoate + CO2 | cytoplasm | 4.1.1.15 | BMY82_RS04415 or BMY82_RS08285 | -
glutamate dehydrogenase (NAD) | L-glutamate + H2O + NAD+ => 2-Oxoglutarate + H+ + NADH + Ammonium | cytoplasm | 1.4.1.4 | BMY82_RS04555 | -
L-Glutamate:NADP+ oxidoreductase (transaminating) | 2 L-glutamate + NADP+ <=> 2-Oxoglutarate + L-glutamine + H+ + NADPH | cytoplasm | 1.4.1.13 | unknown gene and BMY82_RS05940 | -